Organism: Thermaurantimonas aggregans. Proteins placed by automatic annotation (unreviewed entries).

Other members. Genes: JCM31826_10420 (A0A401XKP8)

Pathway: UDP-alpha-D-xylose biosynthesis (nucleotide-sugar biosynthesis) in Thermaurantimonas aggregans.
